One subsystem of EMBL GEMs Oceanithermus profundus DSM 14977, a genome-scale metabolic model of Oceanithermus profundus DSM 14977: 21 reactions and 22 genes.
The model file names no subsystems; reactions are grouped by the subsystem or pathway that their identifiers have in BiGG, VMH, KEGG or MetaCyc, so a group may be only a fragment of its pathway.

- L-Aspartate + GTP + IMP => N6-(1,2-Dicarboxyethyl)-AMP + GDP + 2 H+ + Phosphate in the cytosol. Adenylosuccinate synthase (EC 6.3.4.4), encoded by WP_013456657.1.
- N6-(1,2-Dicarboxyethyl)-AMP <=> AMP + Fumarate in the cytosol. Adenylsuccinate lyase (EC 4.3.2.2), encoded by WP_013457009.1.
- (S)-2-[5-Amino-1-(5-phospho-D-ribosyl)imidazole-4-carboxamido]succinate <=> 5-Amino-1-(5-Phospho-D-ribosyl)imidazole-4-carboxamide + Fumarate in the cytosol. Adenylosuccinate lyase (EC 4.3.2.2), encoded by WP_013457009.1.
- 10-Formyltetrahydrofolate + 5-Amino-1-(5-Phospho-D-ribosyl)imidazole-4-carboxamide <=> 5-Formamido-1-(5-phospho-D-ribosyl)imidazole-4-carboxamide + 5,6,7,8-Tetrahydrofolate in the cytosol. Phosphoribosylaminoimidazolecarboxamide formyltransferase (EC 2.1.2.3), encoded by WP_013457472.1.
- H2O + IMP <=> 5-Formamido-1-(5-phospho-D-ribosyl)imidazole-4-carboxamide in the cytosol. IMP cyclohydrolase (EC 3.5.4.10), encoded by WP_013457472.1.
- 10-Formyltetrahydrofolate + N1-(5-Phospho-D-ribosyl)glycinamide <=> N2-Formyl-N1-(5-phospho-D-ribosyl)glycinamide + H+ + 5,6,7,8-Tetrahydrofolate in the cytosol. Phosphoribosylglycinamide formyltransferase (EC 2.1.2.2), encoded by WP_013457319.1.
- ATP + N2-Formyl-N1-(5-phospho-D-ribosyl)glycinamide + L-Glutamine + H2O => ADP + 2-(Formamido)-N1-(5-phospho-D-ribosyl)acetamidine + L-Glutamate + H+ + Phosphate in the cytosol. Phosphoribosylformylglycinamidine synthase (EC 6.3.5.3), encoded by WP_013458136.1.
- ATP + 2-(Formamido)-N1-(5-phospho-D-ribosyl)acetamidine => ADP + 5-amino-1-(5-phospho-D-ribosyl)imidazole + 2 H+ + Phosphate in the cytosol. Phosphoribosylaminoimidazole synthase (EC 6.3.3.1), encoded by WP_013457318.1.
- L-Aspartate + Carbamoyl phosphate => N-Carbamoyl-L-aspartate + H+ + Phosphate in the cytosol. Aspartate carbamoyltransferase (EC 2.1.3.2), encoded by WP_041554620.1.
- (S)-Dihydroorotate + H2O <=> N-Carbamoyl-L-aspartate + H+ in the cytosol. Dihydroorotase (EC 3.5.2.3), encoded by WP_013457593.1.
- ATP + L-Glutamine + H2O + UTP => ADP + CTP + L-Glutamate + 2 H+ + Phosphate in the cytosol. CTP synthase (glutamine) (EC 6.3.4.2), encoded by WP_013457576.1.
- (S)-Dihydroorotate + Menaquinone 8 => Menaquinol 8 + Orotate in the cytosol. Dihydroorotic acid (menaquinone-8), encoded by WP_013457591.1 and WP_013457592.1.
- Orotidine 5'-phosphate + Diphosphate <=> Orotate + 5-Phospho-alpha-D-ribose 1-diphosphate in the cytosol. Orotate phosphoribosyltransferase (EC 2.4.2.10), encoded by WP_013458054.1.
- L-Glutamine + H2O + 5-Phospho-alpha-D-ribose 1-diphosphate => L-Glutamate + Diphosphate + 5-Phospho-beta-D-ribosylamine in the cytosol. Glutamine phosphoribosyldiphosphate amidotransferase (EC 2.4.2.14), encoded by WP_013457208.1 or WP_041553987.1.
- ATP + Glycine + 5-Phospho-beta-D-ribosylamine <=> ADP + N1-(5-Phospho-D-ribosyl)glycinamide + H+ + Phosphate in the cytosol. Phosphoribosylglycinamide synthase (EC 6.3.4.13), encoded by WP_013457317.1.
- H2O + IMP + Nicotinamide adenine dinucleotide => H+ + Nicotinamide adenine dinucleotide - reduced + Xanthosine 5'-phosphate in the cytosol. IMP dehydrogenase (EC 1.1.1.205), encoded by WP_013456987.1 or WP_013457077.1.
- ATP + Ammonium + Xanthosine 5'-phosphate => AMP + GMP + 2 H+ + Diphosphate in the cytosol. GMP synthase (EC 6.3.5.2), encoded by WP_013457054.1 or WP_013457477.1.
- DATP + GMP <=> DADP + GDP in the cytosol. Guanylate kinase  GMPdATP (EC 2.7.4.8), encoded by WP_013458112.1.
- ATP + L-Glutamine + H2O + Xanthosine 5'-phosphate => AMP + L-Glutamate + GMP + 2 H+ + Diphosphate in the cytosol. GMP synthase (EC 6.3.5.2), encoded by WP_013457054.1 or WP_013457477.1.
- H+ + Orotidine 5'-phosphate => CO2 + UMP in the cytosol. Orotidine-5'-phosphate decarboxylase (EC 4.1.1.23), encoded by WP_041554755.1.
- 5-amino-1-(5-phospho-D-ribosyl)imidazole-4-carboxylate + L-Aspartate + ATP => (S)-2-[5-Amino-1-(5-phospho-D-ribosyl)imidazole-4-carboxamido]succinate + ADP + H+ + Phosphate in the cytosol. Phosphoribosylaminoimidazolesuccinocarboxamide synthase (EC 6.3.2.6), encoded by WP_013457314.1.

Genes: WP_013457009.1, WP_013456657.1, WP_013457472.1, WP_041554620.1, WP_013457576.1, WP_013457591.1, WP_013457592.1, WP_013457593.1, WP_013457319.1, WP_013458112.1, WP_013457208.1, WP_041553987.1, WP_013457054.1, WP_013457477.1, WP_013456987.1, WP_013457077.1, WP_041554755.1, WP_013458054.1, WP_013457317.1, WP_013457318.1, WP_013457314.1, WP_013458136.1

Subsystem: Purine and Pyrimidine Biosynthesis